Organism: Solanum tuberosum
Source: MapMan bin assignment (Mercator4 v7, UniTato)

Component alpha (3):
Soltu.DM.09G020660, Soltu.DM.09G020770, Soltu.DM.01G039440

Component beta (1):
Soltu.DM.12G007360

MapMan bin: Cytoskeleton organisation > microfilament network > actin polymerisation > actin capping protein heterodimer
Identifier: 20.2.2.8
Parent bin: Cytoskeleton organisation > microfilament network > actin polymerisation
Child terms with annotated genes: Cytoskeleton organisation > microfilament network > actin polymerisation > actin capping protein heterodimer > component alpha (3); Cytoskeleton organisation > microfilament network > actin polymerisation > actin capping protein heterodimer > component beta (1)
